Pathway: Tryptophan metabolism - Strix uralensis (Ural owl)
KEGG pathway sura00380
Organism: Strix uralensis (Ural owl) (Eukaryotes > Animals > Birds > Strigiformes)
Derived from the reference map by orthology, which does not show that the pathway is active here.
Only part of this genome's gene assignments is listed here.
Class: Metabolism > Amino acid metabolism

[Melatonin biosynthesis, animals, tryptophan => serotonin => melatonin (module M00037, complete in this genome)]
(1) L-Tryptophan => 5-Hydroxy-L-tryptophan. Tetrahydrobiopterin + L-Tryptophan + Oxygen <=> 5-Hydroxy-L-tryptophan + Dihydrobiopterin + H2O (R01814, EC 1.14.16.4). Catalysed by tryptophan 5-monooxygenase: TPH2 (141944133), TPH1 (141950258).
(2) 5-Hydroxy-L-tryptophan => Serotonin. 5-Hydroxy-L-tryptophan <=> Serotonin + CO2 (R02701, EC 4.1.1.28). Catalysed by aromatic-L-amino-acid/L-tryptophan decarboxylase: DDC (141945984).
(3) Serotonin => N-Acetylserotonin. Acetyl-CoA + Serotonin <=> CoA + N-Acetylserotonin (R02911, EC 2.3.1.87). Catalysed by arylalkylamine N-acetyltransferase: AANAT (141952018).
(4) N-Acetylserotonin => Melatonin. S-Adenosyl-L-methionine + N-Acetylserotonin <=> S-Adenosyl-L-homocysteine + Melatonin (R03130, EC 2.1.1.4). Catalysed by acetylserotonin O-methyltransferase: ASMT (141939348).

[Tryptophan metabolism, tryptophan => kynurenine => 2-aminomuconate (module M00038, partly present)]
(1) L-Tryptophan => L-Formylkynurenine. L-Tryptophan + Oxygen <=> L-Formylkynurenine (R00678, EC 1.13.11.11, 1.13.11.52). Catalysed by tryptophan 2,3-dioxygenase: TDO2 (141942731); indoleamine 2,3-dioxygenase: 141935701.
(2) L-Formylkynurenine => L-Kynurenine. Reaction R01959.
(3) L-Kynurenine => 3-Hydroxy-L-kynurenine. Reaction R01960.
(4) 3-Hydroxy-L-kynurenine => 3-Hydroxyanthranilate. 3-Hydroxy-L-kynurenine + H2O <=> 3-Hydroxyanthranilate + L-Alanine (R02668, EC 3.7.1.3). Catalysed by kynureninase: KYNU (141945003).
(5) 3-Hydroxyanthranilate => 2-Amino-3-carboxymuconate semialdehyde. Reaction R02665.
(6) 2-Amino-3-carboxymuconate semialdehyde => 2-Aminomuconate semialdehyde. 2-Amino-3-carboxymuconate semialdehyde <=> 2-Aminomuconate semialdehyde + CO2 (R04323, EC 4.1.1.45). Catalysed by aminocarboxymuconate-semialdehyde decarboxylase: ACMSD (141945477).
(7) 2-Aminomuconate semialdehyde => 2-Aminomuconate. 2-Aminomuconate semialdehyde + NAD+ + H2O <=> 2-Aminomuconate + H+ + NADH (R03889, EC 1.2.1.32). Catalysed by aminomuconate-semialdehyde dehydrogenase: ALDH8A1 (141940876).

[Further reactions]
  L-Tryptophan => Tryptamine. L-Tryptophan <=> Tryptamine + CO2 (R00685, EC 4.1.1.105, 4.1.1.28). Catalysed by aromatic-L-amino-acid/L-tryptophan decarboxylase: DDC.
  3-Hydroxyanthranilate => Cinnavalininate. 2 3-Hydroxyanthranilate + 4 Oxygen <=> Cinnavalininate + 2 Superoxide + 2 Hydrogen peroxide + 2 H+ (R02670, EC 1.11.1.6). Catalysed by catalase: CAT (141950027).
  Indole-3-acetaldehyde => Indole-3-acetate. Indole-3-acetaldehyde + NAD+ + H2O <=> Indole-3-acetate + NADH + H+ (R02678, EC 1.2.1.3). Catalysed by aldehyde dehydrogenase (NAD+): ALDH2 (141951381), ALDH3A2 (141952422); aldehyde dehydrogenase family 9 member A1: ALDH9A1 (141946697); aldehyde dehydrogenase family 7 member A1: ALDH7A1 (141937534).
  L-Formylkynurenine => Formylanthranilate. L-Formylkynurenine + H2O <=> Formylanthranilate + L-Alanine (R03936, EC 3.7.1.3). Catalysed by kynureninase: KYNU.
  L-Kynurenine => Anthranilate. L-Kynurenine + H2O <=> Anthranilate + L-Alanine (R00987, EC 3.7.1.3). Catalysed by kynureninase: KYNU.
  L-Kynurenine => 4-(2-Aminophenyl)-2,4-dioxobutanoate. L-Kynurenine + 2-Oxoglutarate <=> 4-(2-Aminophenyl)-2,4-dioxobutanoate + L-Glutamate (R01956, EC 2.6.1.7). Catalysed by kynurenine---oxoglutarate transaminase / cysteine-S-conjugate beta-lyase / glutamine---phenylpyruvate transaminase: KYAT3 (141946523); kynurenine/2-aminoadipate aminotransferase: AADAT (141942692).
  3-Hydroxy-L-kynurenine => 4-(2-Amino-3-hydroxyphenyl)-2,4-dioxobutanoate. 3-Hydroxy-L-kynurenine + 2-Oxoglutarate <=> 4-(2-Amino-3-hydroxyphenyl)-2,4-dioxobutanoate + L-Glutamate (R04171, EC 2.6.1.7). Catalysed by kynurenine---oxoglutarate transaminase / cysteine-S-conjugate beta-lyase / glutamine---phenylpyruvate transaminase: KYAT3; kynurenine/2-aminoadipate aminotransferase: AADAT.
  2-Oxoadipate => Glutaryl-CoA. 2-Oxoadipate + CoA + NAD+ <=> Glutaryl-CoA + CO2 + NADH + H+ (R01933, EC 1.2.1.-). Catalysed by dihydrolipoyl dehydrogenase: DLD (141944044); 2-oxoglutarate dehydrogenase E2 component (dihydrolipoamide succinyltransferase): DLST (141943327); 2-oxoadipate dehydrogenase E1 component: DHTKD1 (141943958).
  Glutaryl-CoA => Crotonoyl-CoA. Glutaryl-CoA + Electron-transferring flavoprotein <=> Crotonoyl-CoA + Reduced electron-transferring flavoprotein + CO2 (R02488, EC 1.3.8.6). Catalysed by glutaryl-CoA dehydrogenase: GCDH (141938612).
  Crotonoyl-CoA => (S)-3-Hydroxybutanoyl-CoA. (S)-3-Hydroxybutanoyl-CoA <=> Crotonoyl-CoA + H2O (R03026, EC 4.2.1.17). Catalysed by enoyl-CoA hydratase: ECHS1 (141945696); enoyl-CoA hydratase / 3-hydroxyacyl-CoA dehydrogenase / 3,2-trans-enoyl-CoA isomerase: EHHADH (141947139); enoyl-CoA hydratase / long-chain 3-hydroxyacyl-CoA dehydrogenase: HADHA (141940402).
  (S)-3-Hydroxybutanoyl-CoA => Acetoacetyl-CoA. (S)-3-Hydroxybutanoyl-CoA + NAD+ <=> Acetoacetyl-CoA + NADH + H+ (R01975, EC 1.1.1.35). Catalysed by 3-hydroxyacyl-CoA dehydrogenase: HADH (141942846); enoyl-CoA hydratase / 3-hydroxyacyl-CoA dehydrogenase / 3,2-trans-enoyl-CoA isomerase: EHHADH.
  Acetoacetyl-CoA => Acetyl-CoA. 2 Acetyl-CoA <=> CoA + Acetoacetyl-CoA (R00238, EC 2.3.1.9). Catalysed by acetyl-CoA C-acetyltransferase: ACAT1 (141939758), ACAT2 (141940996).
  5-Hydroxy-L-tryptophan => 5-Hydroxy-N-formylkynurenine. 5-Hydroxy-L-tryptophan + Oxygen <=> 5-Hydroxy-N-formylkynurenine (R02702, EC 1.13.11.52). Catalysed by indoleamine 2,3-dioxygenase: 141935701.
  5-Hydroxykynurenine => 5-Hydroxykynurenamine. 5-Hydroxykynurenamine + CO2 <=> 5-Hydroxykynurenine (R04909, EC 4.1.1.28). Catalysed by aromatic-L-amino-acid/L-tryptophan decarboxylase: DDC.
  5-Hydroxyindoleacetaldehyde => 5-Hydroxyindoleacetate. 5-Hydroxyindoleacetaldehyde + NAD+ + H2O <=> 5-Hydroxyindoleacetate + H+ + NADH (R04903, EC 1.2.1.3). Catalysed by aldehyde dehydrogenase (NAD+): ALDH2, ALDH3A2; aldehyde dehydrogenase family 9 member A1: ALDH9A1; aldehyde dehydrogenase family 7 member A1: ALDH7A1.
  5-Hydroxyindoleacetate => 5-Methoxyindoleacetate. S-Adenosyl-L-methionine + 5-Hydroxyindoleacetate <=> S-Adenosyl-L-homocysteine + 5-Methoxyindoleacetate (R04905, EC 2.1.1.4). Catalysed by acetylserotonin O-methyltransferase: ASMT.
  5-Hydroxyindoleacetaldehyde => 5-Hydroxyindoleacetate. 5-Hydroxyindoleacetaldehyde + Oxygen + H2O <=> 5-Hydroxyindoleacetate + Hydrogen peroxide (R04904, EC 1.2.3.1). Catalysed by aldehyde oxidase: AOX1 (141945155).
  Serotonin => Formyl-5-hydroxykynurenamine. Serotonin + Oxygen <=> Formyl-5-hydroxykynurenamine (R02909, EC 1.13.11.52). Catalysed by indoleamine 2,3-dioxygenase: 141935701.
  Melatonin => Formyl-N-acetyl-5-methoxykynurenamine. Melatonin + Oxygen <=> Formyl-N-acetyl-5-methoxykynurenamine (R03628, EC 1.13.11.52). Catalysed by indoleamine 2,3-dioxygenase: 141935701.
  Melatonin => 6-Hydroxymelatonin. Melatonin + [Reduced NADPH---hemoprotein reductase] + Oxygen <=> 6-Hydroxymelatonin + [Oxidized NADPH---hemoprotein reductase] + H2O (R03629, EC 1.14.14.1). Catalysed by cytochrome P450 family 1 subfamily B1: CYP1B1 (141941134).

[Modules complete in this genome]
  Melatonin biosynthesis, animals, tryptophan => serotonin => melatonin (M00037)
